Organism: Eucalyptus grandis
Source: MapMan bin assignment (PLAZA 5.0)

Genes assigned to this bin (5):
Eucgr.K02460 LOC104425965 LOC104425966 LOC104425967 LOC104444880

MapMan bin: Solute transport > primary active transport > ABC superfamily > ABC2 family > subfamily ABCA transporter
Identifier: 24.1.3.2.1
Parent bin: Solute transport > primary active transport > ABC superfamily > ABC2 family
